L-valine biosynthesis in Nelumbo nucifera

Class: Amino-acid biosynthesis. Proteins placed by automatic annotation (unreviewed entries).

Sub-pathway: L-valine from pyruvate
Step 1 of 4: acetolactate synthase (EC 2.2.1.6). Genes: LOC104609662 (A0A1U8B0Z8)
  2 pyruvate + H(+) = (2S)-2-acetolactate + CO2 [RHEA:25249]
Step 2 of 4: ketol-acid reductoisomerase (NADP(+)) (EC 1.1.1.86); ketol-acid reductoisomerase [NAD(P)(+)] (EC 1.1.1.383). Genes: LOC104605687 (A0A1U8AMW9), LOC104612146 (A0A1U8B9C0), HUJ06_026291 (A0A822XWX4)
  (2R)-2,3-dihydroxy-3-methylbutanoate + NADP(+) = (2S)-2-acetolactate + NADPH + H(+) [RHEA:22068]
  (2R,3R)-2,3-dihydroxy-3-methylpentanoate + NADP(+) = (S)-2-ethyl-2-hydroxy-3-oxobutanoate + NADPH + H(+) [RHEA:13493]
Step 3 of 4: dihydroxy-acid dehydratase (EC 4.2.1.9). Genes: HUJ06_021655 (A0A822XJK7)
  (2R)-2,3-dihydroxy-3-methylbutanoate = 3-methyl-2-oxobutanoate + H2O [RHEA:24809]
  (2R,3R)-2,3-dihydroxy-3-methylpentanoate = (S)-3-methyl-2-oxopentanoate + H2O [RHEA:27694]
Step 3 of 4: dihydroxy-acid dehydratase (EC 4.2.1.9). Genes: LOC104587899 (A0A1U7YWZ9)
  (2R,3R)-2,3-dihydroxy-3-methylpentanoate = (S)-3-methyl-2-oxopentanoate + H2O [RHEA:27694]
  (2R)-2,3-dihydroxy-3-methylbutanoate = 3-methyl-2-oxobutanoate + H2O [RHEA:24809]

Not placed at a step:
Other members. Genes: LOC104586808 (A0A1U7Z6G2)
